# Tp57577_TGAC_v2_gene335 targets (part 1 of 2)

Organism: Trifolium pratense
Source: PlantRegMap
Method: promoter scan with the factor's binding motif, no further support

Genes with the motif in their promoter (1530):
Tp57577_TGAC_v2_gene26445, Tp57577_TGAC_v2_gene17443, Tp57577_TGAC_v2_gene32997, Tp57577_TGAC_v2_gene5553, Tp57577_TGAC_v2_gene23669, Tp57577_TGAC_v2_gene27369, Tp57577_TGAC_v2_gene2903, Tp57577_TGAC_v2_gene9434, Tp57577_TGAC_v2_gene5258, Tp57577_TGAC_v2_gene37858, Tp57577_TGAC_v2_gene1762, Tp57577_TGAC_v2_gene31571, Tp57577_TGAC_v2_gene6490, Tp57577_TGAC_v2_gene30883, Tp57577_TGAC_v2_gene16805, Tp57577_TGAC_v2_gene11140, Tp57577_TGAC_v2_gene36594, Tp57577_TGAC_v2_gene37999, Tp57577_TGAC_v2_gene22796, Tp57577_TGAC_v2_gene37290, Tp57577_TGAC_v2_gene5997, Tp57577_TGAC_v2_gene6267, Tp57577_TGAC_v2_gene10349, Tp57577_TGAC_v2_gene15528, Tp57577_TGAC_v2_gene29623,
Tp57577_TGAC_v2_gene3397, Tp57577_TGAC_v2_gene25534, Tp57577_TGAC_v2_gene7830, Tp57577_TGAC_v2_gene21260, Tp57577_TGAC_v2_gene7935, Tp57577_TGAC_v2_gene30347, Tp57577_TGAC_v2_gene19923, Tp57577_TGAC_v2_gene35204, Tp57577_TGAC_v2_gene8724, Tp57577_TGAC_v2_gene29891, Tp57577_TGAC_v2_gene6857, Tp57577_TGAC_v2_gene19291, Tp57577_TGAC_v2_gene19268, Tp57577_TGAC_v2_gene17555, Tp57577_TGAC_v2_gene37652, Tp57577_TGAC_v2_gene31014, Tp57577_TGAC_v2_gene8618, Tp57577_TGAC_v2_gene8334, Tp57577_TGAC_v2_gene37240, Tp57577_TGAC_v2_gene3409, Tp57577_TGAC_v2_gene32436, Tp57577_TGAC_v2_gene24866, Tp57577_TGAC_v2_gene28353, Tp57577_TGAC_v2_gene36289, Tp57577_TGAC_v2_gene26275,
Tp57577_TGAC_v2_gene36668, Tp57577_TGAC_v2_gene9427, Tp57577_TGAC_v2_gene36493, Tp57577_TGAC_v2_gene12319, Tp57577_TGAC_v2_gene37856, Tp57577_TGAC_v2_gene8885, Tp57577_TGAC_v2_gene21348, Tp57577_TGAC_v2_gene7215, Tp57577_TGAC_v2_gene14444, Tp57577_TGAC_v2_gene33602, Tp57577_TGAC_v2_gene9073, Tp57577_TGAC_v2_gene3486, Tp57577_TGAC_v2_gene2885, Tp57577_TGAC_v2_gene8495, Tp57577_TGAC_v2_gene4217, Tp57577_TGAC_v2_gene16201, Tp57577_TGAC_v2_gene10503, Tp57577_TGAC_v2_gene36841, Tp57577_TGAC_v2_gene10209, Tp57577_TGAC_v2_gene17973, Tp57577_TGAC_v2_gene27442, Tp57577_TGAC_v2_gene37531, Tp57577_TGAC_v2_gene29536, Tp57577_TGAC_v2_gene33883, Tp57577_TGAC_v2_gene38682,
Tp57577_TGAC_v2_gene40342, Tp57577_TGAC_v2_gene27997, Tp57577_TGAC_v2_gene6680, Tp57577_TGAC_v2_gene8201, Tp57577_TGAC_v2_gene1149, Tp57577_TGAC_v2_gene28439, Tp57577_TGAC_v2_gene2262, Tp57577_TGAC_v2_gene32938, Tp57577_TGAC_v2_gene16108, Tp57577_TGAC_v2_gene3357, Tp57577_TGAC_v2_gene5645, Tp57577_TGAC_v2_gene11624, Tp57577_TGAC_v2_gene38429, Tp57577_TGAC_v2_gene9787, Tp57577_TGAC_v2_gene11160, Tp57577_TGAC_v2_gene1501, Tp57577_TGAC_v2_gene38200, Tp57577_TGAC_v2_gene21258, Tp57577_TGAC_v2_gene26471, Tp57577_TGAC_v2_gene12998, Tp57577_TGAC_v2_gene15832, Tp57577_TGAC_v2_gene27141, Tp57577_TGAC_v2_gene4956, Tp57577_TGAC_v2_gene22916, Tp57577_TGAC_v2_gene40193,
Tp57577_TGAC_v2_gene19717, Tp57577_TGAC_v2_gene27302, Tp57577_TGAC_v2_gene31677, Tp57577_TGAC_v2_gene3451, Tp57577_TGAC_v2_gene30551, Tp57577_TGAC_v2_gene30928, Tp57577_TGAC_v2_gene3708, Tp57577_TGAC_v2_gene33907, Tp57577_TGAC_v2_gene26360, Tp57577_TGAC_v2_gene24911, Tp57577_TGAC_v2_gene12391, Tp57577_TGAC_v2_gene7098, Tp57577_TGAC_v2_gene9937, Tp57577_TGAC_v2_gene36324, Tp57577_TGAC_v2_gene14594, Tp57577_TGAC_v2_gene13789, Tp57577_TGAC_v2_gene28745, Tp57577_TGAC_v2_gene13830, Tp57577_TGAC_v2_gene31528, Tp57577_TGAC_v2_gene7361, Tp57577_TGAC_v2_gene23385, Tp57577_TGAC_v2_gene37024, Tp57577_TGAC_v2_gene15477, Tp57577_TGAC_v2_gene16065, Tp57577_TGAC_v2_gene37281,
Tp57577_TGAC_v2_gene26895, Tp57577_TGAC_v2_gene11169, Tp57577_TGAC_v2_gene21388, Tp57577_TGAC_v2_gene4675, Tp57577_TGAC_v2_gene13124, Tp57577_TGAC_v2_gene37205, Tp57577_TGAC_v2_gene23985, Tp57577_TGAC_v2_gene3788, Tp57577_TGAC_v2_gene14191, Tp57577_TGAC_v2_gene21121, Tp57577_TGAC_v2_gene22964, Tp57577_TGAC_v2_gene16902, Tp57577_TGAC_v2_gene21161, Tp57577_TGAC_v2_gene2056, Tp57577_TGAC_v2_gene32744, Tp57577_TGAC_v2_gene40211, Tp57577_TGAC_v2_gene15545, Tp57577_TGAC_v2_gene11896, Tp57577_TGAC_v2_gene29176, Tp57577_TGAC_v2_gene36979, Tp57577_TGAC_v2_gene1084, Tp57577_TGAC_v2_gene28471, Tp57577_TGAC_v2_gene206, Tp57577_TGAC_v2_gene34779, Tp57577_TGAC_v2_gene21537,
Tp57577_TGAC_v2_gene33771, Tp57577_TGAC_v2_gene27680, Tp57577_TGAC_v2_gene5323, Tp57577_TGAC_v2_gene7434, Tp57577_TGAC_v2_gene9171, Tp57577_TGAC_v2_gene21030, Tp57577_TGAC_v2_gene18186, Tp57577_TGAC_v2_gene6577, Tp57577_TGAC_v2_gene18771, Tp57577_TGAC_v2_gene25640, Tp57577_TGAC_v2_gene20791, Tp57577_TGAC_v2_gene1631, Tp57577_TGAC_v2_gene18154, Tp57577_TGAC_v2_gene19556, Tp57577_TGAC_v2_gene15341, Tp57577_TGAC_v2_gene15979, Tp57577_TGAC_v2_gene19748, Tp57577_TGAC_v2_gene7790, Tp57577_TGAC_v2_gene21265, Tp57577_TGAC_v2_gene18325, Tp57577_TGAC_v2_gene25537, Tp57577_TGAC_v2_gene29823, Tp57577_TGAC_v2_gene14805, Tp57577_TGAC_v2_gene11139, Tp57577_TGAC_v2_gene5270,
Tp57577_TGAC_v2_gene10421, Tp57577_TGAC_v2_gene5028, Tp57577_TGAC_v2_gene40393, Tp57577_TGAC_v2_gene26772, Tp57577_TGAC_v2_gene40260, Tp57577_TGAC_v2_gene34315, Tp57577_TGAC_v2_gene4681, Tp57577_TGAC_v2_gene20256, Tp57577_TGAC_v2_gene17572, Tp57577_TGAC_v2_gene30067, Tp57577_TGAC_v2_gene30692, Tp57577_TGAC_v2_gene33568, Tp57577_TGAC_v2_gene33430, Tp57577_TGAC_v2_gene13176, Tp57577_TGAC_v2_gene425, Tp57577_TGAC_v2_gene18675, Tp57577_TGAC_v2_gene33940, Tp57577_TGAC_v2_gene3280, Tp57577_TGAC_v2_gene22512, Tp57577_TGAC_v2_gene22397, Tp57577_TGAC_v2_gene19735, Tp57577_TGAC_v2_gene16696, Tp57577_TGAC_v2_gene5525, Tp57577_TGAC_v2_gene25583, Tp57577_TGAC_v2_gene36416,
Tp57577_TGAC_v2_gene27658, Tp57577_TGAC_v2_gene36408, Tp57577_TGAC_v2_gene34106, Tp57577_TGAC_v2_gene30661, Tp57577_TGAC_v2_gene27251, Tp57577_TGAC_v2_gene26262, Tp57577_TGAC_v2_gene9340, Tp57577_TGAC_v2_gene32613, Tp57577_TGAC_v2_gene3511, Tp57577_TGAC_v2_gene23767, Tp57577_TGAC_v2_gene2103, Tp57577_TGAC_v2_gene22175, Tp57577_TGAC_v2_gene32199, Tp57577_TGAC_v2_gene14575, Tp57577_TGAC_v2_gene16447, Tp57577_TGAC_v2_gene11621, Tp57577_TGAC_v2_gene36178, Tp57577_TGAC_v2_gene7533, Tp57577_TGAC_v2_gene3198, Tp57577_TGAC_v2_gene9237, Tp57577_TGAC_v2_gene282, Tp57577_TGAC_v2_gene7837, Tp57577_TGAC_v2_gene21243, Tp57577_TGAC_v2_gene40, Tp57577_TGAC_v2_gene32843,
Tp57577_TGAC_v2_gene735, Tp57577_TGAC_v2_gene13478, Tp57577_TGAC_v2_gene31371, Tp57577_TGAC_v2_gene20188, Tp57577_TGAC_v2_gene21682, Tp57577_TGAC_v2_gene23391, Tp57577_TGAC_v2_gene15888, Tp57577_TGAC_v2_gene29800, Tp57577_TGAC_v2_gene28074, Tp57577_TGAC_v2_gene37257, Tp57577_TGAC_v2_gene39687, Tp57577_TGAC_v2_gene30842, Tp57577_TGAC_v2_gene37492, Tp57577_TGAC_v2_gene32990, Tp57577_TGAC_v2_gene19896, Tp57577_TGAC_v2_gene15230, Tp57577_TGAC_v2_gene16094, Tp57577_TGAC_v2_gene3812, Tp57577_TGAC_v2_gene31331, Tp57577_TGAC_v2_gene30533, Tp57577_TGAC_v2_gene11349, Tp57577_TGAC_v2_gene29437, Tp57577_TGAC_v2_gene21540, Tp57577_TGAC_v2_gene6361, Tp57577_TGAC_v2_gene17599,
Tp57577_TGAC_v2_gene26629, Tp57577_TGAC_v2_gene35675, Tp57577_TGAC_v2_gene24387, Tp57577_TGAC_v2_gene36586, Tp57577_TGAC_v2_gene33181, Tp57577_TGAC_v2_gene31144, Tp57577_TGAC_v2_gene4636, Tp57577_TGAC_v2_gene12722, Tp57577_TGAC_v2_gene19918, Tp57577_TGAC_v2_gene14258, Tp57577_TGAC_v2_gene23587, Tp57577_TGAC_v2_gene18222, Tp57577_TGAC_v2_gene16206, Tp57577_TGAC_v2_gene141, Tp57577_TGAC_v2_gene37869, Tp57577_TGAC_v2_gene33562, Tp57577_TGAC_v2_gene29292, Tp57577_TGAC_v2_gene6412, Tp57577_TGAC_v2_gene16691, Tp57577_TGAC_v2_gene36469, Tp57577_TGAC_v2_gene31935, Tp57577_TGAC_v2_gene28430, Tp57577_TGAC_v2_gene10595, Tp57577_TGAC_v2_gene11866, Tp57577_TGAC_v2_gene20734,
Tp57577_TGAC_v2_gene18645, Tp57577_TGAC_v2_gene15121, Tp57577_TGAC_v2_gene40186, Tp57577_TGAC_v2_gene40372, Tp57577_TGAC_v2_gene33442, Tp57577_TGAC_v2_gene636, Tp57577_TGAC_v2_gene2804, Tp57577_TGAC_v2_gene25052, Tp57577_TGAC_v2_gene34075, Tp57577_TGAC_v2_gene10319, Tp57577_TGAC_v2_gene11207, Tp57577_TGAC_v2_gene27478, Tp57577_TGAC_v2_gene3880, Tp57577_TGAC_v2_gene33061, Tp57577_TGAC_v2_gene32417, Tp57577_TGAC_v2_gene23758, Tp57577_TGAC_v2_gene34457, Tp57577_TGAC_v2_gene17504, Tp57577_TGAC_v2_gene10284, Tp57577_TGAC_v2_gene6614, Tp57577_TGAC_v2_gene32224, Tp57577_TGAC_v2_gene9120, Tp57577_TGAC_v2_gene34340, Tp57577_TGAC_v2_gene13132, Tp57577_TGAC_v2_gene31920,
Tp57577_TGAC_v2_gene20350, Tp57577_TGAC_v2_gene23544, Tp57577_TGAC_v2_gene25595, Tp57577_TGAC_v2_gene4742, Tp57577_TGAC_v2_gene34855, Tp57577_TGAC_v2_gene2405, Tp57577_TGAC_v2_gene5407, Tp57577_TGAC_v2_gene27085, Tp57577_TGAC_v2_gene14293, Tp57577_TGAC_v2_gene22191, Tp57577_TGAC_v2_gene31672, Tp57577_TGAC_v2_gene23909, Tp57577_TGAC_v2_gene36511, Tp57577_TGAC_v2_gene14412, Tp57577_TGAC_v2_gene19262, Tp57577_TGAC_v2_gene5864, Tp57577_TGAC_v2_gene15488, Tp57577_TGAC_v2_gene37078, Tp57577_TGAC_v2_gene2892, Tp57577_TGAC_v2_gene37883, Tp57577_TGAC_v2_gene25854, Tp57577_TGAC_v2_gene31029, Tp57577_TGAC_v2_gene29659, Tp57577_TGAC_v2_gene22881, Tp57577_TGAC_v2_gene4317,
Tp57577_TGAC_v2_gene2908, Tp57577_TGAC_v2_gene33855, Tp57577_TGAC_v2_gene9726, Tp57577_TGAC_v2_gene1250, Tp57577_TGAC_v2_gene29396, Tp57577_TGAC_v2_gene33578, Tp57577_TGAC_v2_gene40605, Tp57577_TGAC_v2_gene19440, Tp57577_TGAC_v2_gene2318, Tp57577_TGAC_v2_gene16101, Tp57577_TGAC_v2_gene8292, Tp57577_TGAC_v2_gene18448, Tp57577_TGAC_v2_gene38366, Tp57577_TGAC_v2_gene26640, Tp57577_TGAC_v2_gene22850, Tp57577_TGAC_v2_gene10948, Tp57577_TGAC_v2_gene37562, Tp57577_TGAC_v2_gene28375, Tp57577_TGAC_v2_gene6372, Tp57577_TGAC_v2_gene18307, Tp57577_TGAC_v2_gene4100, Tp57577_TGAC_v2_gene23806, Tp57577_TGAC_v2_gene13220, Tp57577_TGAC_v2_gene37843, Tp57577_TGAC_v2_gene27257,
Tp57577_TGAC_v2_gene2274, Tp57577_TGAC_v2_gene37890, Tp57577_TGAC_v2_gene23163, Tp57577_TGAC_v2_gene23351, Tp57577_TGAC_v2_gene23745, Tp57577_TGAC_v2_gene5651, Tp57577_TGAC_v2_gene28249, Tp57577_TGAC_v2_gene20890, Tp57577_TGAC_v2_gene2111, Tp57577_TGAC_v2_gene4399, Tp57577_TGAC_v2_gene21446, Tp57577_TGAC_v2_gene34827, Tp57577_TGAC_v2_gene39214, Tp57577_TGAC_v2_gene10337, Tp57577_TGAC_v2_gene33556, Tp57577_TGAC_v2_gene25084, Tp57577_TGAC_v2_gene28643, Tp57577_TGAC_v2_gene33099, Tp57577_TGAC_v2_gene21310, Tp57577_TGAC_v2_gene17543, Tp57577_TGAC_v2_gene23263, Tp57577_TGAC_v2_gene33247, Tp57577_TGAC_v2_gene34737, Tp57577_TGAC_v2_gene34770, Tp57577_TGAC_v2_gene12706,
Tp57577_TGAC_v2_gene31658, Tp57577_TGAC_v2_gene18148, Tp57577_TGAC_v2_gene34214, Tp57577_TGAC_v2_gene15683, Tp57577_TGAC_v2_gene13860, Tp57577_TGAC_v2_gene27903, Tp57577_TGAC_v2_gene38512, Tp57577_TGAC_v2_gene20911, Tp57577_TGAC_v2_gene24951, Tp57577_TGAC_v2_gene23324, Tp57577_TGAC_v2_gene22568, Tp57577_TGAC_v2_gene19297, Tp57577_TGAC_v2_gene21943, Tp57577_TGAC_v2_gene21220, Tp57577_TGAC_v2_gene26469, Tp57577_TGAC_v2_gene25565, Tp57577_TGAC_v2_gene12605, Tp57577_TGAC_v2_gene6495, Tp57577_TGAC_v2_gene22866, Tp57577_TGAC_v2_gene13910, Tp57577_TGAC_v2_gene19682, Tp57577_TGAC_v2_gene7536, Tp57577_TGAC_v2_gene22482, Tp57577_TGAC_v2_gene25799, Tp57577_TGAC_v2_gene24013,
Tp57577_TGAC_v2_gene34688, Tp57577_TGAC_v2_gene21347, Tp57577_TGAC_v2_gene15101, Tp57577_TGAC_v2_gene11554, Tp57577_TGAC_v2_gene37938, Tp57577_TGAC_v2_gene40091, Tp57577_TGAC_v2_gene29909, Tp57577_TGAC_v2_gene2969, Tp57577_TGAC_v2_gene25406, Tp57577_TGAC_v2_gene36945, Tp57577_TGAC_v2_gene16118, Tp57577_TGAC_v2_gene17388, Tp57577_TGAC_v2_gene905, Tp57577_TGAC_v2_gene17149, Tp57577_TGAC_v2_gene35404, Tp57577_TGAC_v2_gene9036, Tp57577_TGAC_v2_gene9554, Tp57577_TGAC_v2_gene4955, Tp57577_TGAC_v2_gene3888, Tp57577_TGAC_v2_gene15193, Tp57577_TGAC_v2_gene28632, Tp57577_TGAC_v2_gene25132, Tp57577_TGAC_v2_gene31000, Tp57577_TGAC_v2_gene32737, Tp57577_TGAC_v2_gene14784,
Tp57577_TGAC_v2_gene18410, Tp57577_TGAC_v2_gene15739, Tp57577_TGAC_v2_gene11355, Tp57577_TGAC_v2_gene27192, Tp57577_TGAC_v2_gene19518, Tp57577_TGAC_v2_gene10212, Tp57577_TGAC_v2_gene12136, Tp57577_TGAC_v2_gene9129, Tp57577_TGAC_v2_gene39665, Tp57577_TGAC_v2_gene30817, Tp57577_TGAC_v2_gene21317, Tp57577_TGAC_v2_gene32663, Tp57577_TGAC_v2_gene15879, Tp57577_TGAC_v2_gene34407, Tp57577_TGAC_v2_gene18636, Tp57577_TGAC_v2_gene10359, Tp57577_TGAC_v2_gene15765, Tp57577_TGAC_v2_gene38622, Tp57577_TGAC_v2_gene26403, Tp57577_TGAC_v2_gene14392, Tp57577_TGAC_v2_gene40646, Tp57577_TGAC_v2_gene32953, Tp57577_TGAC_v2_gene19956, Tp57577_TGAC_v2_gene122, Tp57577_TGAC_v2_gene19151,
Tp57577_TGAC_v2_gene18803, Tp57577_TGAC_v2_gene39006, Tp57577_TGAC_v2_gene36581, Tp57577_TGAC_v2_gene17295, Tp57577_TGAC_v2_gene40833, Tp57577_TGAC_v2_gene13431, Tp57577_TGAC_v2_gene28553, Tp57577_TGAC_v2_gene20621, Tp57577_TGAC_v2_gene26600, Tp57577_TGAC_v2_gene21549, Tp57577_TGAC_v2_gene26765, Tp57577_TGAC_v2_gene24568, Tp57577_TGAC_v2_gene20155, Tp57577_TGAC_v2_gene33809, Tp57577_TGAC_v2_gene31813, Tp57577_TGAC_v2_gene17853, Tp57577_TGAC_v2_gene35338, Tp57577_TGAC_v2_gene8624, Tp57577_TGAC_v2_gene15413, Tp57577_TGAC_v2_gene1770, Tp57577_TGAC_v2_gene17954, Tp57577_TGAC_v2_gene31508, Tp57577_TGAC_v2_gene25089, Tp57577_TGAC_v2_gene25280, Tp57577_TGAC_v2_gene19398,
Tp57577_TGAC_v2_gene27175, Tp57577_TGAC_v2_gene28859, Tp57577_TGAC_v2_gene38740, Tp57577_TGAC_v2_gene8581, Tp57577_TGAC_v2_gene28658, Tp57577_TGAC_v2_gene10362, Tp57577_TGAC_v2_gene26856, Tp57577_TGAC_v2_gene31852, Tp57577_TGAC_v2_gene38044, Tp57577_TGAC_v2_gene40120, Tp57577_TGAC_v2_gene38742, Tp57577_TGAC_v2_gene16400, Tp57577_TGAC_v2_gene4366, Tp57577_TGAC_v2_gene9543, Tp57577_TGAC_v2_gene20559, Tp57577_TGAC_v2_gene10693, Tp57577_TGAC_v2_gene35976, Tp57577_TGAC_v2_gene9053, Tp57577_TGAC_v2_gene35191, Tp57577_TGAC_v2_gene32412, Tp57577_TGAC_v2_gene4001, Tp57577_TGAC_v2_gene26633, Tp57577_TGAC_v2_gene37310, Tp57577_TGAC_v2_gene33174, Tp57577_TGAC_v2_gene6374,
Tp57577_TGAC_v2_gene27773, Tp57577_TGAC_v2_gene2716, Tp57577_TGAC_v2_gene4157, Tp57577_TGAC_v2_gene9643, Tp57577_TGAC_v2_gene38270, Tp57577_TGAC_v2_gene26165, Tp57577_TGAC_v2_gene21614, Tp57577_TGAC_v2_gene26475, Tp57577_TGAC_v2_gene19226, Tp57577_TGAC_v2_gene13251, Tp57577_TGAC_v2_gene27119, Tp57577_TGAC_v2_gene23854, Tp57577_TGAC_v2_gene30374, Tp57577_TGAC_v2_gene11514, Tp57577_TGAC_v2_gene17842, Tp57577_TGAC_v2_gene16192, Tp57577_TGAC_v2_gene28246, Tp57577_TGAC_v2_gene19559, Tp57577_TGAC_v2_gene34339, Tp57577_TGAC_v2_gene859, Tp57577_TGAC_v2_gene11130, Tp57577_TGAC_v2_gene4697, Tp57577_TGAC_v2_gene25170, Tp57577_TGAC_v2_gene36542, Tp57577_TGAC_v2_gene7004,
Tp57577_TGAC_v2_gene18135, Tp57577_TGAC_v2_gene5199, Tp57577_TGAC_v2_gene4055, Tp57577_TGAC_v2_gene29617, Tp57577_TGAC_v2_gene36455, Tp57577_TGAC_v2_gene28614, Tp57577_TGAC_v2_gene18441, Tp57577_TGAC_v2_gene31958, Tp57577_TGAC_v2_gene16505, Tp57577_TGAC_v2_gene8947, Tp57577_TGAC_v2_gene39881, Tp57577_TGAC_v2_gene27642, Tp57577_TGAC_v2_gene27148, Tp57577_TGAC_v2_gene9142, Tp57577_TGAC_v2_gene38325, Tp57577_TGAC_v2_gene23798, Tp57577_TGAC_v2_gene26787, Tp57577_TGAC_v2_gene40033, Tp57577_TGAC_v2_gene1076, Tp57577_TGAC_v2_gene29624, Tp57577_TGAC_v2_gene28, Tp57577_TGAC_v2_gene39239, Tp57577_TGAC_v2_gene30323, Tp57577_TGAC_v2_gene27745, Tp57577_TGAC_v2_gene20583,
Tp57577_TGAC_v2_gene32984, Tp57577_TGAC_v2_gene18640, Tp57577_TGAC_v2_gene38880, Tp57577_TGAC_v2_gene17008, Tp57577_TGAC_v2_gene5436, Tp57577_TGAC_v2_gene9375, Tp57577_TGAC_v2_gene32274, Tp57577_TGAC_v2_gene9094, Tp57577_TGAC_v2_gene32589, Tp57577_TGAC_v2_gene24558, Tp57577_TGAC_v2_gene37717, Tp57577_TGAC_v2_gene27038, Tp57577_TGAC_v2_gene9908, Tp57577_TGAC_v2_gene38560, Tp57577_TGAC_v2_gene40803, Tp57577_TGAC_v2_gene7683, Tp57577_TGAC_v2_gene6842, Tp57577_TGAC_v2_gene9691, Tp57577_TGAC_v2_gene4904, Tp57577_TGAC_v2_gene6549, Tp57577_TGAC_v2_gene22106, Tp57577_TGAC_v2_gene27975, Tp57577_TGAC_v2_gene10697, Tp57577_TGAC_v2_gene2860, Tp57577_TGAC_v2_gene23443,
Tp57577_TGAC_v2_gene18452, Tp57577_TGAC_v2_gene35526, Tp57577_TGAC_v2_gene33106, Tp57577_TGAC_v2_gene22045, Tp57577_TGAC_v2_gene36237, Tp57577_TGAC_v2_gene20874, Tp57577_TGAC_v2_gene17934, Tp57577_TGAC_v2_gene13504, Tp57577_TGAC_v2_gene15330, Tp57577_TGAC_v2_gene34582, Tp57577_TGAC_v2_gene30248, Tp57577_TGAC_v2_gene18161, Tp57577_TGAC_v2_gene15069, Tp57577_TGAC_v2_gene8483, Tp57577_TGAC_v2_gene7690, Tp57577_TGAC_v2_gene32305, Tp57577_TGAC_v2_gene39481, Tp57577_TGAC_v2_gene16633, Tp57577_TGAC_v2_gene13386, Tp57577_TGAC_v2_gene25598, Tp57577_TGAC_v2_gene16886, Tp57577_TGAC_v2_gene32367, Tp57577_TGAC_v2_gene28442, Tp57577_TGAC_v2_gene16589, Tp57577_TGAC_v2_gene7002,
Tp57577_TGAC_v2_gene10721, Tp57577_TGAC_v2_gene19819, Tp57577_TGAC_v2_gene30074, Tp57577_TGAC_v2_gene28178, Tp57577_TGAC_v2_gene5919, Tp57577_TGAC_v2_gene17235, Tp57577_TGAC_v2_gene14489, Tp57577_TGAC_v2_gene22283, Tp57577_TGAC_v2_gene15349, Tp57577_TGAC_v2_gene35206, Tp57577_TGAC_v2_gene14676, Tp57577_TGAC_v2_gene36800, Tp57577_TGAC_v2_gene23106, Tp57577_TGAC_v2_gene23721, Tp57577_TGAC_v2_gene35959, Tp57577_TGAC_v2_gene12912, Tp57577_TGAC_v2_gene19340, Tp57577_TGAC_v2_gene9357, Tp57577_TGAC_v2_gene40683, Tp57577_TGAC_v2_gene4970, Tp57577_TGAC_v2_gene26095, Tp57577_TGAC_v2_gene31444, Tp57577_TGAC_v2_gene13051, Tp57577_TGAC_v2_gene8422, Tp57577_TGAC_v2_gene7463,
Tp57577_TGAC_v2_gene17643, Tp57577_TGAC_v2_gene21851, Tp57577_TGAC_v2_gene16073, Tp57577_TGAC_v2_gene13581, Tp57577_TGAC_v2_gene11103, Tp57577_TGAC_v2_gene15261, Tp57577_TGAC_v2_gene19209, Tp57577_TGAC_v2_gene5452, Tp57577_TGAC_v2_gene30388, Tp57577_TGAC_v2_gene32647, Tp57577_TGAC_v2_gene14231, Tp57577_TGAC_v2_gene19207, Tp57577_TGAC_v2_gene19220, Tp57577_TGAC_v2_gene35506, Tp57577_TGAC_v2_gene5530, Tp57577_TGAC_v2_gene40735, Tp57577_TGAC_v2_gene5991, Tp57577_TGAC_v2_gene35024, Tp57577_TGAC_v2_gene24109, Tp57577_TGAC_v2_gene5742, Tp57577_TGAC_v2_gene23858, Tp57577_TGAC_v2_gene24972, Tp57577_TGAC_v2_gene25684, Tp57577_TGAC_v2_gene13913, Tp57577_TGAC_v2_gene19419,
Tp57577_TGAC_v2_gene36008, Tp57577_TGAC_v2_gene32973, Tp57577_TGAC_v2_gene36519, Tp57577_TGAC_v2_gene23514, Tp57577_TGAC_v2_gene2822, Tp57577_TGAC_v2_gene19399, Tp57577_TGAC_v2_gene38041, Tp57577_TGAC_v2_gene394, Tp57577_TGAC_v2_gene31074, Tp57577_TGAC_v2_gene4149, Tp57577_TGAC_v2_gene31595, Tp57577_TGAC_v2_gene33055, Tp57577_TGAC_v2_gene36411, Tp57577_TGAC_v2_gene12439, Tp57577_TGAC_v2_gene33544, Tp57577_TGAC_v2_gene3957, Tp57577_TGAC_v2_gene38754, Tp57577_TGAC_v2_gene35183, Tp57577_TGAC_v2_gene21824, Tp57577_TGAC_v2_gene37576, Tp57577_TGAC_v2_gene2039, Tp57577_TGAC_v2_gene1653, Tp57577_TGAC_v2_gene5213, Tp57577_TGAC_v2_gene6581, Tp57577_TGAC_v2_gene6992,
Tp57577_TGAC_v2_gene9154, Tp57577_TGAC_v2_gene29232, Tp57577_TGAC_v2_gene30839, Tp57577_TGAC_v2_gene17801, Tp57577_TGAC_v2_gene6689, Tp57577_TGAC_v2_gene10481, Tp57577_TGAC_v2_gene8744, Tp57577_TGAC_v2_gene39283, Tp57577_TGAC_v2_gene7415, Tp57577_TGAC_v2_gene6207, Tp57577_TGAC_v2_gene20533, Tp57577_TGAC_v2_gene37452, Tp57577_TGAC_v2_gene18218, Tp57577_TGAC_v2_gene13732, Tp57577_TGAC_v2_gene12407, Tp57577_TGAC_v2_gene26688, Tp57577_TGAC_v2_gene36951, Tp57577_TGAC_v2_gene37931, Tp57577_TGAC_v2_gene14907, Tp57577_TGAC_v2_gene6200, Tp57577_TGAC_v2_gene21575, Tp57577_TGAC_v2_gene39327, Tp57577_TGAC_v2_gene17558, Tp57577_TGAC_v2_gene14828, Tp57577_TGAC_v2_gene38061,
Tp57577_TGAC_v2_gene11354, Tp57577_TGAC_v2_gene11737, Tp57577_TGAC_v2_gene40051, Tp57577_TGAC_v2_gene38543, Tp57577_TGAC_v2_gene8689, Tp57577_TGAC_v2_gene21717, Tp57577_TGAC_v2_gene21323, Tp57577_TGAC_v2_gene21587, Tp57577_TGAC_v2_gene29255, Tp57577_TGAC_v2_gene10018, Tp57577_TGAC_v2_gene11233, Tp57577_TGAC_v2_gene22845, Tp57577_TGAC_v2_gene24924, Tp57577_TGAC_v2_gene37181, Tp57577_TGAC_v2_gene10330, Tp57577_TGAC_v2_gene12545, Tp57577_TGAC_v2_gene11954, Tp57577_TGAC_v2_gene21706, Tp57577_TGAC_v2_gene27155, Tp57577_TGAC_v2_gene23983, Tp57577_TGAC_v2_gene8389, Tp57577_TGAC_v2_gene16415, Tp57577_TGAC_v2_gene14217, Tp57577_TGAC_v2_gene31437, Tp57577_TGAC_v2_gene27738,
Tp57577_TGAC_v2_gene7889, Tp57577_TGAC_v2_gene2933, Tp57577_TGAC_v2_gene14701, Tp57577_TGAC_v2_gene20297, Tp57577_TGAC_v2_gene16374, Tp57577_TGAC_v2_gene30884, Tp57577_TGAC_v2_gene31922, Tp57577_TGAC_v2_gene14700, Tp57577_TGAC_v2_gene23927, Tp57577_TGAC_v2_gene21136, Tp57577_TGAC_v2_gene16906, Tp57577_TGAC_v2_gene31235, Tp57577_TGAC_v2_gene11304, Tp57577_TGAC_v2_gene37403, Tp57577_TGAC_v2_gene18507, Tp57577_TGAC_v2_gene2756, Tp57577_TGAC_v2_gene13461, Tp57577_TGAC_v2_gene16167, Tp57577_TGAC_v2_gene39842, Tp57577_TGAC_v2_gene21149, Tp57577_TGAC_v2_gene29340, Tp57577_TGAC_v2_gene13441, Tp57577_TGAC_v2_gene6351, Tp57577_TGAC_v2_gene36952, Tp57577_TGAC_v2_gene36880,
Tp57577_TGAC_v2_gene21557, Tp57577_TGAC_v2_gene25935, Tp57577_TGAC_v2_gene32800, Tp57577_TGAC_v2_gene25378, Tp57577_TGAC_v2_gene18338, Tp57577_TGAC_v2_gene161, Tp57577_TGAC_v2_gene6002, Tp57577_TGAC_v2_gene14634, Tp57577_TGAC_v2_gene3885, Tp57577_TGAC_v2_gene29525, Tp57577_TGAC_v2_gene7291, Tp57577_TGAC_v2_gene6905, Tp57577_TGAC_v2_gene21953, Tp57577_TGAC_v2_gene36784, Tp57577_TGAC_v2_gene13276, Tp57577_TGAC_v2_gene39070, Tp57577_TGAC_v2_gene28728, Tp57577_TGAC_v2_gene22609, Tp57577_TGAC_v2_gene27416, Tp57577_TGAC_v2_gene6787, Tp57577_TGAC_v2_gene1075, Tp57577_TGAC_v2_gene11479, Tp57577_TGAC_v2_gene13941, Tp57577_TGAC_v2_gene27159, Tp57577_TGAC_v2_gene19472
